A KEGG organism pathway
Organism: Syntrophus buswellii (Prokaryotes > Bacteria > Thermodesulfobacteriota > Syntrophus)
Genes are placed on KEGG's reference pathway by orthology. The organism may not use every step.
Only part of this genome's gene assignments is listed here.

## Reactions
* Sulfur-carrier protein => Adenylyl-[sulfur-carrier protein]. Sulfur-carrier protein + ATP <=> Adenylyl-[sulfur-carrier protein] + Diphosphate (R07459, EC 2.7.7.73). Catalysed by sulfur carrier protein ThiS adenylyltransferase: thiF (ACJ77P_05495).
* L-Tyrosine => Iminoglycine. L-Tyrosine + S-Adenosyl-L-methionine + Reduced acceptor <=> Iminoglycine + 4-Cresol + 5'-Deoxyadenosine + L-Methionine + Acceptor (R10246, EC 4.1.99.19). Catalysed by 2-iminoacetate synthase: hydG (ACJ77P_03690), thiH (ACJ77P_05490).
* [Enzyme]-cysteine + L-Cysteine => [Enzyme]-S-sulfanylcysteine. [Enzyme]-cysteine + L-Cysteine <=> [Enzyme]-S-sulfanylcysteine + L-Alanine (R07460, EC 2.8.1.7). Catalysed by cysteine desulfurase: nifS (ACJ77P_09500).

This pathway is Thiamine metabolism - Syntrophus buswellii.
KEGG pathway sbus00730
Class: Metabolism > Metabolism of cofactors and vitamins
